A KEGG organism pathway
Organism: Streptomyces cinereoruber (Prokaryotes > Bacteria > Actinomycetota > Streptomyces)
The steps and any description are KEGG's general ones. This genome's genes are matched to them by orthology.

Reaction sequence 1
Step 1: D-Galactose <=> alpha-D-Galactose (R10619, EC 5.1.3.3). Catalysed by aldose 1-epimerase: CP977_29705, CP977_16490.
Step 2: alpha-D-Galactose => alpha-D-Galactose 1-phosphate. ATP + alpha-D-Galactose <=> ADP + alpha-D-Galactose 1-phosphate (R01092, EC 2.7.1.6). Catalysed by galactokinase: galK (CP977_14105).
Step 3: alpha-D-Galactose 1-phosphate + UDP-glucose <=> UDP-alpha-D-galactose + D-Glucose 1-phosphate. UDP-glucose + alpha-D-Galactose 1-phosphate <=> D-Glucose 1-phosphate + UDP-alpha-D-galactose (R00955, EC 2.7.7.12). Catalysed by UDPglucose--hexose-1-phosphate uridylyltransferase: galT (CP977_14115).
Step 4: UDP-alpha-D-galactose <=> UDP-glucose. UDP-glucose <=> UDP-alpha-D-galactose (R00291, EC 5.1.3.2). Catalysed by UDP-glucose 4-epimerase: galE (CP977_11600), galE (CP977_14110), CP977_15345.

Further reactions
  D-Tagatose 6-phosphate <=> D-Tagatose 1,6-bisphosphate. D-Tagatose 6-phosphate + ATP <=> D-Tagatose 1,6-bisphosphate + ADP (R03236, EC 2.7.1.11). Catalysed by ATP-dependent phosphofructokinase / diphosphate-dependent phosphofructokinase: CP977_23930, CP977_05040.
  alpha-D-Glucose <=> alpha-D-Glucose 6-phosphate. ATP + alpha-D-Glucose <=> ADP + alpha-D-Glucose 6-phosphate (R01786, EC 2.7.1.2). Catalysed by glucokinase: CP977_09565, CP977_19270, CP977_04630, CP977_27745.
  Galactan => D-Galactose. Galactan + H2O <=> D-Galactose + Galactan (R01105, EC 3.2.1.23). Catalysed by beta-galactosidase: CP977_09010.
  Sucrose => D-Glucose + D-Fructose. Sucrose + H2O <=> D-Fructose + D-Glucose (R00801, EC 3.2.1.10, 3.2.1.20). Catalysed by oligo-1,6-glucosidase: CP977_33175; alpha-glucosidase: CP977_05975, CP977_10030.
  D-Glucose 1-phosphate <=> UDP-glucose. UTP + D-Glucose 1-phosphate <=> Diphosphate + UDP-glucose (R00289, EC 2.7.7.9). Catalysed by UTP--glucose-1-phosphate uridylyltransferase: galU (CP977_14370).

This pathway is Galactose metabolism - Streptomyces cinereoruber.
KEGG pathway scin00052
Class: Metabolism > Carbohydrate metabolism

Modules complete in this genome
  Galactose degradation, Leloir pathway, galactose => alpha-D-glucose-1P (M00632)
  UDP-Gal biosynthesis, Gal => UDP-Gal (M00554)
